Molybdopterin biosynthesis in Terrisporobacter othiniensis

Class: Cofactor biosynthesis. Proteins placed by automatic annotation (unreviewed entries).

Member: molybdopterin molybdotransferase (EC 2.10.1.1). Genes: QX51_13340 (A0A0B3VHY7), QX51_13420 (A0A0B3VI01), QX51_13410 (A0A0B3VUZ9), QX51_19095 (A0A0B3VZI6), QX51_13345 (A0A0B3W285)
  adenylyl-molybdopterin + molybdate = Mo-molybdopterin + AMP + H(+) [RHEA:35047]
Member: GTP 3',8-cyclase (EC 4.1.99.22). Genes: QX51_15085 (A0A0B3W1D4), moaA (QX51_13400, A0A0B3W294)
  GTP + AH2 + S-adenosyl-L-methionine = (8S)-3',8-cyclo-7,8-dihydroguanosine 5'-triphosphate + 5'-deoxyadenosine + L-methionine + A + H(+) [RHEA:49576]
Member: cyclic pyranopterin monophosphate synthase (EC 4.6.1.17). Genes: moaC (QX51_02320, A0A0B3W0H1)
  (8S)-3',8-cyclo-7,8-dihydroguanosine 5'-triphosphate = cyclic pyranopterin phosphate + diphosphate [RHEA:49580]
Other members. Genes: QX51_13390 (A0A0B3WPJ8)
